Organism: Erigeron canadensis
Source: MapMan bin assignment (PLAZA 5.0)

Genes assigned to this bin (2):
- ECA240G1354
- ECA248G2726

MapMan bin: Protein biosynthesis > ribosome biogenesis > large ribosomal subunit (LSU) > LSU processome > pre-60S ribosomal subunit nuclear assembly > PES-BOP1-WDR12 (PeBoW) complex > component PES
Identifier: 17.1.2.2.1.10.1
Parent bin: Protein biosynthesis > ribosome biogenesis > large ribosomal subunit (LSU) > LSU processome > pre-60S ribosomal subunit nuclear assembly > PES-BOP1-WDR12 (PeBoW) complex
